Clusters of the STRING functional association network
Organism: Weissella cibaria
Each line gives the genes, then the name.

btr, melR, benM, ALI32403.1, gltC_1, adhT, ALI33317.1, ALI33318.1, aroA1_2, tyrC, aroK_2, ydiM, aroF_3, ALI33709.1, aroD, aroK_1, aroA1_1, aroF_2, aroB, aroF_1, aroE, ALI33717.1, ALI33718.1 -> Mixed, incl. Aromatic amino acid family metabolic process, and HTH domain AraC-type, conserved site
aroA1_2, tyrC, aroK_2, ydiM, aroF_3, ALI33709.1, aroD, aroK_1, aroA1_1, aroF_2, aroB, aroF_1, aroE -> Aromatic amino acid family metabolic process
aroK_1, aroA1_1, aroF_2, aroB, aroF_1, aroE -> Aromatic amino acid family metabolic process
aroA1_2, tyrC, aroK_2, ydiM, aroF_3 -> Aromatic amino acid family metabolic process
btr, melR, benM, ALI32403.1, gltC_1 -> HTH domain AraC-type, conserved site, and LysR, substrate-binding
ALI32916.1, ALI32917.1, ALI32918.1, nrdH, nrdE2, nrdF2, ALI32922.1, ALI32923.1, cmpD, clcA_1, crcB, ALI32926.1, ALI32927.1, ALI32929.1 -> Mixed, incl. Inorganic anion transmembrane transport, and Ribonucleoside-diphosphate reductase complex
ALI32922.1, ALI32923.1, cmpD, clcA_1, crcB, ALI32926.1, ALI32927.1 -> Mixed, incl. Fluoride transmembrane transport, and Chloride transport
ALI32916.1, ALI32917.1, ALI32918.1, nrdH, nrdE2, nrdF2 -> Mixed, incl. Ribonucleoside-diphosphate reductase complex, and Disulfide oxidoreductase activity
rpoB, rpoC, rpoA, rpoZ, nusA -> RNA polymerase
ugpB, araQ, nupG, cpdB, phnE_2, phnE_1, phnC, phnD, ALI32382.1, ydiI, menB, menE, ALI32437.1, entC, menD, menH, menC, ALI32778.1, ALI32779.1, ALI32780.1, yfkN, ALI32782.1, yutF, yhhX_1, rihA_2, ALI32787.1, ALI32788.1, ALI32789.1, pstS1_1, pstC, pstA, pstB3_1, pstB3_2, phoU, pitA, ALI33958.1, yqjI, yhjX, ALI33961.1, sauT, ssuA, ssuB, ssuC, ALI33971.1, pstS1_2 -> Mixed, incl. Phosphate ion transport, and Ubiquinone and other terpenoid-quinone biosynthesis
ugpB, araQ, nupG, cpdB, phnE_2, phnE_1, phnC, phnD, ALI32382.1, ydiI, menB, menE, ALI32437.1, entC, menD, menH, menC, ALI32778.1, ALI32779.1, ALI32780.1, yfkN, ALI32782.1, yutF, yhhX_1, rihA_2, ALI32787.1, ALI32788.1, ALI32789.1, pstS1_1, pstC, pstA, pstB3_1, pstB3_2, phoU, pitA, pstS1_2 -> Mixed, incl. Phosphate ion transport, and Ubiquinone and other terpenoid-quinone biosynthesis
ALI32382.1, ydiI, menB, menE, ALI32437.1, entC, menD, menH, menC, ALI32778.1, ALI32779.1, ALI32780.1, yfkN, ALI32782.1, yutF, yhhX_1, rihA_2, ALI32787.1, ALI32788.1, ALI32789.1 -> Mixed, incl. Ubiquinone and other terpenoid-quinone biosynthesis, and Metallo-dependent phosphatase-like
ALI32778.1, ALI32779.1, ALI32780.1, yfkN, ALI32782.1, yutF, yhhX_1, rihA_2, ALI32787.1, ALI32788.1, ALI32789.1 -> Mixed, incl. Metallo-dependent phosphatase-like, and Creatinase, N-terminal
ALI32778.1, ALI32779.1, ALI32780.1, yfkN, ALI32782.1, yutF -> Mixed, incl. Metallo-dependent phosphatase-like, and Creatinase, N-terminal
yhhX_1, rihA_2, ALI32787.1, ALI32788.1, ALI32789.1 -> Mixed, incl. Six-hairpin glycosidase superfamily, and Oxidoreductase family, NAD-binding Rossmann fold
menB, menE, entC, menD, menH, menC -> Ubiquinone and other terpenoid-quinone biosynthesis
ugpB, araQ, nupG, cpdB, phnE_2, phnE_1, phnC, phnD, pstS1_1, pstC, pstA, pstB3_1, pstB3_2, phoU, pitA, pstS1_2 -> Phosphate ion transport, and Organic phosphonate transport
pstS1_1, pstC, pstA, pstB3_1, pstB3_2 -> Inorganic phosphate transmembrane transporter activity
cpdB, phnE_2, phnE_1, phnC, phnD -> Organic phosphonate transport, and 5-Nucleotidase/apyrase
ALI33961.1, sauT, ssuA, ssuB, ssuC -> Sulfur metabolism, and CoA-ligase activity
yhdG_2, ansA, ALI32430.1, ALI32431.1, ubiE, yjlD, ghrA, panT_2, cydA, cydB, cydD, ALI32904.1, lytG_3, ALI32907.1, cspB, ALI32910.1, mtnN, mhqA_2, mhqD, ALI33337.1 -> Mixed, incl. Oxidative phosphorylation, and Sulfur compound transport
yjlD, ghrA, panT_2, cydA, cydB, cydD, ALI32904.1, lytG_3, ALI32907.1, cspB, ALI32910.1, mtnN, mhqA_2, mhqD, ALI33337.1 -> Mixed, incl. Oxidative phosphorylation, and Sulfur compound transport
cydA, cydB, cydD, ALI32904.1, lytG_3 -> Cytochrome complex, and Sulfur compound transport
ALI32907.1, cspB, ALI32910.1, mtnN, mhqA_2, mhqD -> Mixed, incl. Cold shock, CspA, and Vicinal oxygen chelate (VOC) domain
yhdG_2, ansA, ALI32430.1, ALI32431.1, ubiE -> Mixed, incl. Cyanoamino acid metabolism, and Menaquinone biosynthesis
ybjI_3, ybjI_4, yidA_1, ydgH_1, ybjI_1, ALI32311.1, ybjI_2, ALI32687.1, hsrA_4, ALI32690.1, ALI32691.1, whiA, ALI32695.1, lytR_3, ALI32721.1, ALI32722.1, ywpJ, ybjI_5, ALI33973.1 -> Mixed, incl. Sucrose-6F-phosphate phosphohydrolase, and MMPL family
ybjI_3, ybjI_4, yidA_1, ydgH_1, ybjI_1, ALI32311.1, ybjI_2, ALI32722.1, ywpJ, ybjI_5, ALI33973.1 -> Sucrose-6F-phosphate phosphohydrolase, and MMPL family
ybjI_3, ybjI_4, yidA_1, ybjI_2, ywpJ, ybjI_5 -> Sucrose-6F-phosphate phosphohydrolase
ALI32687.1, hsrA_4, ALI32690.1, ALI32691.1, whiA -> Mixed, incl. Regulation of sporulation, and Positive regulation of RNA metabolic process
ezrA, ALI32040.1, ALI32041.1, ywiB, ALI32231.1, ALI32273.1, ALI32275.1, ALI32449.1, ALI32459.1, ALI32539.1, fadR, rlmA, ALI32574.1, ALI32575.1, clcA_2, ALI32577.1, ALI32700.1, ALI32749.1, ALI32764.1, ALI32765.1, ALI32766.1, plaP, ALI32842.1, ALI32855.1, ALI32875.1, ALI32914.1, isaA_2, ALI33097.1, ALI33098.1, ALI33217.1, ALI33219.1, ALI33342.1, ALI33509.1, ALI33511.1, ALI33682.1, ALI33817.1, ALI33844.1 -> Mostly uncharacterized, incl. Uncharacterised protein family YfhO, and Transcription regulators MarR/SlyA-like
ALI32040.1, ALI32041.1, ywiB, ALI32273.1, ALI32275.1, ALI32459.1, ALI32539.1, fadR, rlmA, ALI32574.1, ALI32575.1, clcA_2, ALI32577.1, ALI32700.1, ALI32749.1, ALI32764.1, ALI32765.1, ALI32766.1, plaP, ALI32842.1, isaA_2, ALI33217.1, ALI33219.1, ALI33342.1, ALI33509.1, ALI33511.1, ALI33682.1, ALI33817.1, ALI33844.1 -> Mostly uncharacterized, incl. Uncharacterised protein family YfhO, and Transcription regulators MarR/SlyA-like
ALI32040.1, ALI32041.1, ywiB, ALI32273.1, ALI32275.1, ALI32539.1, ALI32700.1, ALI32749.1, ALI32764.1, ALI32765.1, ALI32766.1, isaA_2, ALI33217.1, ALI33219.1, ALI33342.1, ALI33509.1, ALI33511.1, ALI33682.1, ALI33817.1, ALI33844.1 -> Mixed, incl. Uncharacterised protein family YfhO, and Transcription regulators MarR/SlyA-like
ALI32040.1, ALI32041.1, ALI32273.1, ALI32275.1, ALI32539.1, ALI32700.1, ALI32749.1, ALI32764.1, ALI32765.1, ALI32766.1, ALI33342.1, ALI33509.1, ALI33511.1, ALI33682.1, ALI33817.1 -> Mixed, incl. Uncharacterised protein family YfhO, and Transcription regulators MarR/SlyA-like
ALI32539.1, ALI32764.1, ALI32765.1, ALI32766.1, ALI33342.1, ALI33817.1 -> Mixed, incl. dUTP diphosphatase activity, and Uncharacterised protein family YfhO
ALI32273.1, ALI32275.1, ALI32700.1, ALI32749.1, ALI33509.1, ALI33511.1 -> Mixed, incl. Uncharacterised protein family YfhO, and Transcription regulators MarR/SlyA-like
fadR, rlmA, ALI32574.1, ALI32575.1, clcA_2, ALI32577.1 -> Mixed, incl. Chloride transport, and Methyltransferase domain 25
ezrA, ALI32231.1, ALI32449.1, ALI32855.1, ALI32875.1, ALI32914.1 -> Mixed, incl. Sortase family, and Flavodoxin/nitric oxide synthase
rimP, ALI33332.1, infB, rbfA, truB -> Ribosomal small subunit biogenesis, and tRNA pseudouridine synthesis
ALI31973.1, ALI32017.1, dapE, ALI32028.1, ALI32029.1, femA, ALI32107.1, yvdT, ALI32336.1, ALI32337.1, ALI32414.1, ALI32541.1, ALI32542.1, femX_1, ALI32755.1, ALI32756.1, ALI32757.1, ALI32759.1, ALI33312.1, ALI34099.1, arpA, ALI33481.1, ALI33654.1, femX_2, ALI34020.1, ALI34118.1 -> Mixed, incl. Transcriptional regulator TetR, C-terminal, Firmicutes type, and LysM domain
ALI32017.1, femA, yvdT, ALI32336.1, ALI32337.1, ALI32414.1, ALI32541.1, ALI32542.1, femX_1, ALI32755.1, ALI32756.1, ALI32757.1, ALI32759.1, ALI33312.1, ALI34099.1, arpA, ALI33654.1, femX_2, ALI34020.1, ALI34118.1 -> Mixed, incl. Transcriptional regulator TetR, C-terminal, Firmicutes type, and FemABX peptidyl transferase
